Enterobacterial common antigen biosynthesis in Prodigiosinella confusarubida

Class: Bacterial outer membrane biogenesis. Proteins placed by automatic annotation (unreviewed entries).

Member: dTDP-4-amino-4,6-dideoxygalactose transaminase (EC 2.6.1.59). Genes: wecE (Ser39006_003835, A0A2I5TFL1)
  dTDP-4-amino-4,6-dideoxy-alpha-D-galactose + 2-oxoglutarate = dTDP-4-dehydro-6-deoxy-alpha-D-glucose + L-glutamate [RHEA:10368]
Member: UDP-N-acetylglucosamine 2-epimerase (non-hydrolyzing) (EC 5.1.3.14). Genes: wecB (Ser39006_003820, A0A2I5TFK1)
  UDP-N-acetyl-alpha-D-glucosamine = UDP-N-acetyl-alpha-D-mannosamine [RHEA:17213]
Member: UDP-N-acetyl-D-mannosamine dehydrogenase (EC 1.1.1.336). Genes: wecC (Ser39006_003825, A0A2I5T380)
  UDP-N-acetyl-alpha-D-mannosamine + 2 NAD(+) + H2O = UDP-N-acetyl-alpha-D-mannosaminouronate + 2 NADH + 3 H(+) [RHEA:25780]
Member: UDP-N-acetylglucosamine--undecaprenyl-phosphate N-acetylglucosaminephosphotransferase (EC 2.7.8.33). Genes: wecA (Ser39006_003810, A0A2I5T378)
  di-trans,octa-cis-undecaprenyl phosphate + UDP-N-acetyl-alpha-D-glucosamine = N-acetyl-alpha-D-glucosaminyl-di-trans,octa-cis-undecaprenyl diphosphate + UMP [RHEA:28090]
Member: lipopolysaccharide N-acetylmannosaminouronosyltransferase (EC 2.4.1.180). Genes: wecG (Ser39006_003855, A0A2I5T383)
  UDP-N-acetyl-alpha-D-mannosaminouronate + N-acetyl-alpha-D-glucosaminyl-di-trans,octa-cis-undecaprenyl diphosphate = beta-D-ManNAcA-(1->4)-alpha-D-GlcNAc-di-trans,octa-cis-undecaprenyl diphosphate + UDP + H(+) [RHEA:28366]
Member: TDP-N-acetylfucosamine:lipid II N-acetylfucosaminyltransferase (EC 2.4.1.325). Genes: wecF (Ser39006_003845, A0A2I5TFK0)
  beta-D-ManNAcA-(1->4)-alpha-D-GlcNAc-di-trans,octa-cis-undecaprenyl diphosphate + dTDP-4-acetamido-4,6-dideoxy-alpha-D-galactose = alpha-D-FucNAc4-(1->4)-beta-D-ManNAcA-(1->4)-D-GlcNAc-undecaprenyl diphosphate + dTDP + H(+) [RHEA:28759]
Member: dTDP-4-amino-4,6-dideoxy-D-galactose acyltransferase (EC 2.3.1.210). Genes: wecD (Ser39006_003830, A0A2I5T392)
  dTDP-4-amino-4,6-dideoxy-alpha-D-galactose + acetyl-CoA = dTDP-4-acetamido-4,6-dideoxy-alpha-D-galactose + CoA + H(+) [RHEA:34443]
Other members. Genes: wzyE (Ser39006_003850, A0A2I5T379), wecH (Ser39006_001370, A0A2I5TEB2), wzzE (Ser39006_003815, A0A2I5TFI9), wzxE (Ser39006_003840, A0A2I5TFK4)
